Urate degradation in Roseivivax isoporae LMG 25204

Class: Purine metabolism. Proteins placed by automatic annotation (unreviewed entries).

Other members. Genes: RISW2_01310 (X7F949)
